DUMP biosynthesis in Celeribacter ethanolicus

Class: Pyrimidine metabolism. Proteins placed by automatic annotation (unreviewed entries).

Sub-pathway: dUMP from dCTP (dUTP route)
Step 2 of 2: dUTP diphosphatase (EC 3.6.1.23). Genes: dut (CEW89_09870, A0A291GBC8)
  dUTP + H2O = dUMP + diphosphate + H(+) [RHEA:10248]
